Organism: Pseudomassariella vexata. Proteins placed by automatic annotation (unreviewed entries).

Sub-pathway: AMP from IMP
Step 1 of 2: adenylosuccinate synthase (EC 6.3.4.4). Genes: BCR38DRAFT_337610 (A0A1Y2E7W7)
  IMP + L-aspartate + GTP = N(6)-(1,2-dicarboxyethyl)-AMP + GDP + phosphate + 2 H(+) [RHEA:15753]
Step 2 of 2: adenylosuccinate lyase (EC 4.3.2.2). Genes: BCR38DRAFT_439767 (A0A1Y2DQ65)
  (2S)-2-[5-amino-1-(5-phospho-beta-D-ribosyl)imidazole-4-carboxamido]succinate = 5-amino-1-(5-phospho-beta-D-ribosyl)imidazole-4-carboxamide + fumarate [RHEA:23920]
  N(6)-(1,2-dicarboxyethyl)-AMP = fumarate + AMP [RHEA:16853]

Pathway: AMP biosynthesis via de novo pathway (purine metabolism) in Pseudomassariella vexata.
